Phosphatidylinositol phosphate biosynthesis in Actinomadura spongiicola

Class: Phospholipid metabolism. Proteins placed by automatic annotation (unreviewed entries).

Member. Genes: D0T12_33725 (A0A372G6Z1)
  1,2-di-(9Z-octadecenoyl)-sn-glycero-3-cytidine-5'-diphosphate + 1D-myo-inositol 3-phosphate = 1,2-di-(9Z-octadecenoyl)-sn-glycero-3-phospho-(1D-myo-inositol-3-phosphate) + CMP + H(+) [RHEA:61216]
  a CDP-1,2-diacyl-sn-glycerol + 1D-myo-inositol 3-phosphate = a 1,2-diacyl-sn-glycero-3-phospho-(1D-myo-inositol-3-phosphate) + CMP + H(+) [RHEA:60504]
